One subsystem of EMBL GEMs Croceitalea dokdonensis DOKDO 023, a genome-scale metabolic model of Croceitalea dokdonensis DOKDO 023: 7 reactions and 6 genes.
The model file names no subsystems; reactions are grouped by the subsystem or pathway that their identifiers have in BiGG, VMH, KEGG or MetaCyc, so a group may be only a fragment of its pathway.

reaction | equation | compartment | EC | gene rule | PMID
Acetyl CoA C acyltransferase  decanoyl CoA | Acetyl-CoA + Decanoyl CoA <-> 3-Oxododecanoyl-CoA + CoA | cytosol | 2.3.1.16 | WP_054557392.1 | -
Acetyl CoA C acyltransferase  dodecanoyl CoA | Acetyl-CoA + Dodecanoyl CoA n C120CoA <-> 3-Oxotetradecanoyl-CoA + CoA | cytosol | - | WP_054557392.1 | -
Acyl CoA dehydrogenase  2 methylbutnoyl CoA | O2 + 2 2-Methylbutanoyl-CoA -> 2 H2O + 2 Trans-2-Methylbut-2-enoyl-CoA | cytosol | 1.3.99.2 | WP_054557390.1 | -
Acyl CoA dehydrogenase  decanoyl CoA | NAD+ + Decanoyl CoA <-> Trans-Dec-2-enoyl-CoA + H+ + NADH | cytosol | 1.1.1, 1.3.99.3 | WP_054558672.1 | -
Acyl CoA dehydrogenase  dodecanoyl CoA | NAD+ + Dodecanoyl CoA n C120CoA <-> H+ + NADH + Trans Dodec 2 enoyl CoA | cytosol | - | WP_054558672.1 | -
3 hydroxyacyl CoA dehydrogenase | NAD+ + 3-Hydroxy-2-methylpropanoate -> H+ + NADH + S Methylmalonate semialdehyde | cytosol | - | WP_054557393.1 | -
B-ketoacyl synthetase (n-C14:0) | Acetyl-CoA + 17 H+ + 6 Malonyl-CoA + 12 NADPH -> 6 CO2 + 7 CoA + 5 H2O + 12 NADP+ + Tetradecanoate (n-C14:0) | cytosol | 2.3.1.41 | WP_054558195.1 and WP_054558613.1 | -

Subsystem: Lipids